Araha.13008s0001 targets (part 2 of 2)
Arabidopsis halleri, PlantRegMap

Method: promoter motif matches that lie in conserved elements or pass the FunTFBS conservation filter

Targets with a motif in a conserved element, continued:
Araha.0070s0004, Araha.5092s0011, Araha.0425s0020, Araha.6699s0018, Araha.2163s0005, Araha.3205s0017, Araha.7837s0005, Araha.27173s0003, Araha.26347s0003, Araha.3931s0008, Araha.22999s0001, Araha.2050s0003, Araha.9074s0004, Araha.6699s0015, Araha.18685s0001, Araha.5952s0002, Araha.3353s0001, Araha.5686s0001, Araha.14813s0001, Araha.14402s0003, Araha.0490s0005, Araha.13055s0003, Araha.11116s0004, Araha.1138s0028, Araha.0971s0017,
Araha.0391s0017, Araha.9209s0001, Araha.8614s0005, Araha.2449s0009, Araha.3093s0010, Araha.0550s0024, Araha.2471s0003, Araha.16488s0006, Araha.6343s0004, Araha.21010s0013, Araha.29531s0004, Araha.7305s0005, Araha.10509s0001, Araha.3212s0001, Araha.7902s0003, Araha.3284s0027, Araha.1929s0003, Araha.4706s0023, Araha.21552s0004, Araha.4968s0008, Araha.23363s0002, Araha.27014s0002, Araha.3859s0003, Araha.5506s0009, Araha.24650s0003,
Araha.13178s0008, Araha.1635s0001, Araha.58577s0002, Araha.8755s0010, Araha.14007s0005, Araha.2459s0005, Araha.18004s0014, Araha.14317s0003, Araha.18459s0014, Araha.12795s0005, Araha.9447s0002, Araha.22999s0003, Araha.8689s0018, Araha.1057s0004, Araha.2031s0005, Araha.23810s0004, Araha.2471s0018, Araha.4056s0009, Araha.17825s0005, Araha.8819s0019, Araha.30893s0002, Araha.2773s0024, Araha.14007s0002, Araha.24599s0001, Araha.15691s0008,
Araha.42090s0001, Araha.1819s0002, Araha.9743s0003, Araha.3202s0010, Araha.18685s0003, Araha.6915s0004, Araha.35247s0007, Araha.4056s0001, Araha.12103s0005, Araha.30094s0002, Araha.2908s0003, Araha.1084s0012, Araha.7767s0005, Araha.11116s0003, Araha.12090s0002, Araha.39620s0004, Araha.0556s0002, Araha.25099s0004, Araha.2120s0003, Araha.1474s0005, Araha.15123s0001, Araha.1787s0005, Araha.9585s0001, Araha.16112s0004, Araha.48336s0006,
Araha.0253s0006, Araha.4027s0001, Araha.13804s0005, Araha.26713s0002, Araha.32332s0001, Araha.7438s0008, Araha.6604s0010, Araha.0382s0001, Araha.1578s0023, Araha.21506s0003, Araha.15175s0001, Araha.5843s0007, Araha.4706s0022, Araha.26778s0003, Araha.17080s0008, Araha.30893s0008, Araha.11355s0004, Araha.1325s0001, Araha.2361s0010, Araha.2584s0009, Araha.22764s0005, Araha.37462s0001, Araha.4820s0022, Araha.10017s0002, Araha.0632s0003,
Araha.0773s0005, Araha.24257s0007, Araha.7205s0002, Araha.2888s0001, Araha.3495s0005, Araha.31279s0005, Araha.8772s0004, Araha.17479s0004, Araha.4571s0002, Araha.22999s0005, Araha.21010s0012, Araha.5150s0013, Araha.11828s0005, Araha.4486s0008, Araha.11242s0004, Araha.3979s0001, Araha.3495s0009, Araha.26225s0002, Araha.4092s0024, Araha.0887s0003, Araha.6678s0008, Araha.14540s0009, Araha.4706s0021, Araha.1635s0006, Araha.5647s0002,
Araha.3105s0039, Araha.19218s0004, Araha.4414s0022, Araha.4425s0018, Araha.9740s0002, Araha.4235s0002, Araha.23330s0003, Araha.3034s0009, Araha.50558s0001, Araha.17932s0001, Araha.8237s0003, Araha.13672s0013, Araha.2756s0001, Araha.23851s0002, Araha.26860s0003, Araha.16901s0007, Araha.0330s0011, Araha.31279s0004, Araha.5438s0001, Araha.1283s0003, Araha.8117s0002, Araha.12648s0006, Araha.2759s0001, Araha.2935s0004, Araha.6115s0003,
Araha.14402s0004, Araha.2901s0003, Araha.16261s0007, Araha.2779s0008, Araha.4867s0001, Araha.18939s0002, Araha.5438s0004, Araha.21693s0001, Araha.14007s0003, Araha.2474s0025, Araha.36297s0003, Araha.7885s0002, Araha.16112s0007, Araha.47938s0002, Araha.29465s0006, Araha.6678s0007, Araha.25896s0006, Araha.15110s0003, Araha.1654s0002, Araha.35233s0001, Araha.2817s0006, Araha.7166s0004, Araha.51494s0005, Araha.1773s0002, Araha.39079s0004,
Araha.2084s0008, Araha.4747s0007, Araha.4921s0002, Araha.36352s0005, Araha.3403s0029, Araha.29284s0006, Araha.5259s0003, Araha.24789s0004, Araha.9818s0003, Araha.35694s0003, Araha.1448s0005, Araha.8193s0003, Araha.7747s0008, Araha.4414s0004, Araha.18871s0006, Araha.52512s0006, Araha.2546s0002, Araha.5635s0014, Araha.4280s0008, Araha.1192s0003, Araha.30759s0005, Araha.18756s0001, Araha.6900s0006, Araha.3182s0006, Araha.24378s0005,
Araha.26860s0001, Araha.13956s0001, Araha.2190s0007, Araha.5004s0011, Araha.0850s0006, Araha.5150s0009, Araha.3287s0002, Araha.10973s0004, Araha.0689s0017, Araha.6022s0010, Araha.0650s0017, Araha.1474s0007, Araha.30177s0006, Araha.0858s0002, Araha.26365s0005, Araha.13335s0004, Araha.25327s0009, Araha.3147s0010, Araha.54322s0003, Araha.24127s0008, Araha.1658s0003, Araha.30213s0002, Araha.2490s0001, Araha.39649s0002, Araha.3455s0002,
Araha.5264s0001, Araha.6467s0007, Araha.28394s0002, Araha.35044s0001, Araha.0105s0012, Araha.3950s0005, Araha.5579s0007, Araha.1089s0017, Araha.5389s0001, Araha.7771s0001, Araha.15447s0010, Araha.5854s0001, Araha.0550s0045, Araha.2985s0004, Araha.5438s0015, Araha.5259s0002, Araha.18277s0004, Araha.0971s0020, Araha.49210s0001, Araha.2163s0003, Araha.0395s0004, Araha.14656s0006, Araha.17390s0001, Araha.18617s0005, Araha.22395s0001,
Araha.1353s0004, Araha.1061s0004, Araha.3105s0043, Araha.1192s0011, Araha.18004s0002, Araha.2214s0025, Araha.6074s0004, Araha.1192s0002, Araha.2389s0024, Araha.32009s0002, Araha.2210s0005, Araha.6394s0001, Araha.9672s0002, Araha.16110s0006, Araha.4881s0004, Araha.6292s0008, Araha.2250s0002, Araha.6467s0006, Araha.1089s0011, Araha.7904s0002, Araha.37234s0007, Araha.4885s0003, Araha.5942s0005, Araha.1057s0002, Araha.6131s0002,
Araha.5618s0011, Araha.8689s0011, Araha.13178s0003, Araha.0890s0005, Araha.25545s0003, Araha.5204s0006, Araha.23334s0002, Araha.0482s0006, Araha.12632s0022, Araha.17879s0001, Araha.13948s0004, Araha.8534s0004, Araha.5929s0004, Araha.13311s0004, Araha.4706s0019, Araha.0482s0005, Araha.38521s0001, Araha.2214s0012, Araha.0525s0009, Araha.15521s0001, Araha.0684s0003, Araha.4280s0006, Araha.12666s0012, Araha.3539s0013, Araha.5579s0005,
Araha.6542s0004, Araha.10780s0001, Araha.7962s0002, Araha.66448s0003, Araha.20177s0002, Araha.18703s0005, Araha.38658s0004, Araha.8755s0003, Araha.5715s0005, Araha.8306s0004, Araha.24043s0002, Araha.13937s0002, Araha.13525s0003, Araha.13335s0003, Araha.6120s0003, Araha.9507s0011, Araha.17718s0004, Araha.2561s0011, Araha.10959s0002, Araha.22000s0003, Araha.1602s0008, Araha.3034s0010, Araha.6424s0017, Araha.2214s0013, Araha.17390s0004,
Araha.5102s0004, Araha.9041s0004, Araha.41031s0001, Araha.12255s0007, Araha.4729s0004, Araha.26365s0007, Araha.22650s0004, Araha.15705s0010, Araha.15383s0006, Araha.16488s0013, Araha.24127s0012, Araha.7206s0003, Araha.9536s0001, Araha.29289s0006, Araha.24071s0001, Araha.13525s0012, Araha.16400s0009, Araha.6236s0005, Araha.1584s0001, Araha.0156s0002, Araha.7206s0012, Araha.4584s0002, Araha.4425s0029, Araha.16112s0001, Araha.2506s0007,
Araha.7505s0010, Araha.7683s0010, Araha.3451s0023, Araha.7188s0006, Araha.1610s0014, Araha.0403s0011, Araha.16919s0004, Araha.6662s0005, Araha.10984s0006, Araha.3134s0021, Araha.6729s0001, Araha.10186s0004, Araha.5864s0002, Araha.2521s0002, Araha.13232s0004, Araha.4197s0006, Araha.15942s0004, Araha.10766s0010, Araha.10643s0001, Araha.17962s0003, Araha.0602s0002, Araha.27810s0005, Araha.5635s0011, Araha.4765s0010, Araha.35400s0002,
Araha.4996s0004, Araha.25182s0006, Araha.48675s0010, Araha.9581s0003, Araha.1682s0007, Araha.4802s0002, Araha.12072s0003, Araha.11097s0009, Araha.4647s0013, Araha.20560s0009, Araha.6120s0008, Araha.10286s0002, Araha.3495s0003, Araha.31379s0007, Araha.0303s0012, Araha.3045s0002, Araha.11129s0003, Araha.30733s0001, Araha.12521s0004, Araha.5052s0009, Araha.5904s0001, Araha.2490s0030, Araha.30022s0003, Araha.7747s0005, Araha.12133s0005,
Araha.2124s0007, Araha.13979s0003, Araha.36297s0006, Araha.4507s0021, Araha.13692s0022, Araha.9818s0005, Araha.4066s0007, Araha.3124s0005, Araha.5396s0001, Araha.21506s0001, Araha.1615s0003, Araha.4235s0023, Araha.4737s0005, Araha.39975s0001, Araha.0214s0001, Araha.32804s0003, Araha.23810s0001, Araha.1306s0002, Araha.4820s0023, Araha.42148s0003, Araha.20565s0005, Araha.0049s0004, Araha.15695s0004, Araha.13532s0008, Araha.29537s0001,
Araha.0152s0006, Araha.3539s0021, Araha.3845s0008, Araha.26702s0002, Araha.7037s0004, Araha.13126s0005, Araha.18948s0008, Araha.9920s0002, Araha.8919s0007, Araha.9992s0006, Araha.1006s0002, Araha.21693s0003, Araha.1623s0010, Araha.1407s0021, Araha.13387s0003, Araha.57496s0005, Araha.21010s0005, Araha.2773s0015, Araha.29289s0007, Araha.18277s0003, Araha.18479s0014, Araha.24506s0008, Araha.4629s0015, Araha.5406s0004, Araha.35276s0007,
Araha.3091s0014, Araha.27544s0002, Araha.21010s0006, Araha.2210s0014, Araha.39269s0001, Araha.3845s0004, Araha.17727s0005, Araha.3702s0008, Araha.9764s0002, Araha.17556s0001, Araha.37659s0001, Araha.0846s0002, Araha.28223s0002, Araha.1295s0016, Araha.7900s0002, Araha.2690s0004, Araha.2594s0009, Araha.7747s0004, Araha.4309s0017, Araha.0665s0001, Araha.0550s0002, Araha.18811s0001, Araha.26563s0004, Araha.18637s0003, Araha.12632s0003,
Araha.3696s0004, Araha.25013s0001, Araha.20392s0009, Araha.22999s0006, Araha.58980s0001, Araha.15560s0002, Araha.18939s0003, Araha.8409s0010, Araha.14397s0009, Araha.22999s0002, Araha.18448s0001, Araha.17796s0001, Araha.1696s0006, Araha.3034s0043, Araha.11660s0001, Araha.1407s0027, Araha.9764s0012, Araha.10203s0006, Araha.6678s0005, Araha.6003s0011, Araha.18750s0001, Araha.7834s0004, Araha.8553s0001, Araha.2719s0003, Araha.1164s0011,
Araha.1421s0006, Araha.7767s0012, Araha.8220s0005, Araha.7363s0009, Araha.6257s0013, Araha.4820s0013, Araha.5534s0007, Araha.4446s0006, Araha.0138s0022, Araha.2306s0002, Araha.20024s0002, Araha.10584s0008, Araha.43003s0001, Araha.0889s0003, Araha.1975s0008, Araha.1329s0006, Araha.4538s0008, Araha.2779s0005, Araha.0838s0017, Araha.2295s0006, Araha.19350s0016, Araha.2471s0001, Araha.18013s0003, Araha.29413s0011, Araha.53482s0002,
Araha.32655s0001, Araha.2310s0019, Araha.26207s0002, Araha.12581s0006, Araha.21152s0002, Araha.1832s0011, Araha.4052s0002, Araha.7369s0012, Araha.7111s0007, Araha.13465s0002, Araha.4056s0002, Araha.3685s0002, Araha.21305s0002, Araha.24635s0010, Araha.24635s0013, Araha.24789s0003, Araha.12544s0008, Araha.0297s0007, Araha.4425s0023, Araha.3644s0001, Araha.5235s0002, Araha.9375s0004, Araha.8855s0002, Araha.21828s0008, Araha.0850s0001,
Araha.0501s0004, Araha.24820s0002, Araha.0283s0005, Araha.4860s0013, Araha.35641s0002, Araha.6257s0004, Araha.64658s0001, Araha.17470s0013, Araha.8106s0002, Araha.6761s0011, Araha.10817s0011, Araha.10643s0017, Araha.1819s0006, Araha.5954s0002, Araha.11129s0002, Araha.7299s0002, Araha.23780s0001, Araha.8689s0013, Araha.29546s0006, Araha.5658s0007, Araha.8092s0021, Araha.2459s0006, Araha.16377s0002, Araha.0689s0007, Araha.16400s0002,
Araha.10415s0017, Araha.23250s0001, Araha.18637s0004, Araha.6834s0004, Araha.23622s0002, Araha.7551s0009, Araha.0709s0009, Araha.11325s0007, Araha.7743s0015, Araha.18863s0003, Araha.0363s0008, Araha.10584s0007, Araha.2549s0005, Araha.7942s0007, Araha.12798s0008, Araha.45685s0001, Araha.30867s0004, Araha.49879s0015, Araha.15174s0001, Araha.2773s0017, Araha.4309s0012, Araha.19538s0002, Araha.18331s0002, Araha.56374s0004, Araha.8490s0018,
Araha.3202s0006, Araha.12520s0009, Araha.11756s0005, Araha.3685s0004, Araha.1786s0004, Araha.6394s0004, Araha.3202s0002, Araha.15671s0002, Araha.5588s0001, Araha.1871s0001, Araha.14682s0003, Araha.10593s0002, Araha.2878s0025, Araha.5438s0009, Araha.34258s0002, Araha.6418s0010, Araha.18948s0009, Araha.13116s0006, Araha.1615s0016, Araha.3403s0026, Araha.6236s0004, Araha.12240s0001, Araha.18894s0002, Araha.0689s0016, Araha.15429s0007,
Araha.4200s0004, Araha.2296s0022, Araha.0374s0006, Araha.5843s0003, Araha.27173s0005, Araha.11516s0006, Araha.1893s0008, Araha.6262s0010, Araha.30213s0001, Araha.12231s0002, Araha.7438s0005, Araha.3105s0014, Araha.1420s0001, Araha.14034s0005, Araha.10595s0008, Araha.6257s0005, Araha.15627s0010, Araha.1835s0010, Araha.2597s0005, Araha.21335s0003, Araha.0246s0004, Araha.49879s0017, Araha.0049s0008, Araha.23081s0002, Araha.47022s0002,
Araha.34789s0004, Araha.12133s0013, Araha.25874s0012, Araha.10262s0002, Araha.4584s0004, Araha.4414s0023, Araha.25676s0005, Araha.6257s0011, Araha.3642s0001, Araha.13178s0018, Araha.1501s0002, Araha.0297s0009, Araha.29531s0003, Araha.18704s0004, Araha.6872s0001, Araha.0018s0024, Araha.4996s0003, Araha.6019s0002, Araha.5635s0016, Araha.10789s0008, Araha.12075s0003, Araha.2660s0005, Araha.37389s0004, Araha.12632s0006, Araha.0246s0006,
Araha.12970s0003, Araha.6929s0004, Araha.6120s0004, Araha.10976s0002, Araha.11615s0002, Araha.4044s0005, Araha.14524s0007, Araha.3134s0025, Araha.8490s0014, Araha.1610s0025, Araha.4685s0007, Araha.10249s0002, Araha.7381s0008, Araha.13924s0012, Araha.8335s0002, Araha.17827s0001, Araha.9617s0010, Araha.5541s0003, Araha.12977s0009, Araha.3093s0018, Araha.28070s0006, Araha.12255s0006, Araha.1545s0017, Araha.2722s0019, Araha.42039s0004,
Araha.5647s0003, Araha.12445s0009, Araha.0321s0003, Araha.4027s0007, Araha.9118s0006, Araha.0850s0008, Araha.6503s0001, Araha.40568s0001, Araha.15175s0002, Araha.5366s0014, Araha.3105s0019, Araha.0111s0006, Araha.7223s0008, Araha.8401s0002, Araha.8772s0003, Araha.10683s0006, Araha.3869s0001, Araha.2214s0023, Araha.3685s0006, Araha.10759s0003, Araha.35247s0003, Araha.12793s0002, Araha.12691s0002, Araha.12420s0005, Araha.0306s0004,
Araha.18479s0001, Araha.7438s0004, Araha.28134s0004, Araha.5513s0005, Araha.11756s0006, Araha.12661s0005, Araha.20205s0001, Araha.4197s0013, Araha.25491s0007, Araha.9679s0005, Araha.28272s0005, Araha.13393s0002, Araha.13282s0005, Araha.11516s0004, Araha.4874s0002, Araha.16574s0003, Araha.1089s0006, Araha.11630s0012, Araha.1906s0009, Araha.6262s0011, Araha.0769s0003, Araha.12666s0011, Araha.34258s0001, Araha.0503s0004, Araha.0310s0007,
Araha.15091s0001, Araha.27544s0001, Araha.2415s0001, Araha.4027s0011, Araha.12133s0004, Araha.8775s0005, Araha.10564s0007, Araha.6310s0003, Araha.39182s0003, Araha.8482s0001, Araha.12215s0002, Araha.1670s0004, Araha.12619s0009, Araha.5904s0005, Araha.3105s0042, Araha.15917s0001, Araha.22206s0005, Araha.3202s0005, Araha.3556s0001, Araha.15091s0002, Araha.7743s0004, Araha.12632s0015, Araha.4414s0025, Araha.6353s0003, Araha.0602s0007,
Araha.7837s0019, Araha.4196s0003, Araha.0443s0013, Araha.11516s0008, Araha.1304s0016, Araha.2412s0003, Araha.9369s0006, Araha.14007s0008, Araha.0439s0002, Araha.8356s0003, Araha.42008s0001, Araha.35397s0003, Araha.16361s0003, Araha.3539s0012, Araha.3179s0008, Araha.4737s0006, Araha.25759s0003, Araha.11097s0007, Araha.18703s0006, Araha.1084s0026, Araha.13135s0002, Araha.7875s0001, Araha.1486s0005, Araha.4197s0003, Araha.8830s0005,
Araha.13387s0004, Araha.27592s0003, Araha.2459s0004, Araha.0602s0003, Araha.24635s0012, Araha.1006s0005, Araha.7743s0013, Araha.19412s0002, Araha.1486s0003, Araha.46447s0001, Araha.18696s0004, Araha.16112s0008, Araha.3975s0002, Araha.6310s0008, Araha.2114s0005, Araha.9182s0006, Araha.42842s0001, Araha.2258s0017, Araha.5777s0004, Araha.17454s0008, Araha.15684s0003, Araha.18846s0009, Araha.12988s0010, Araha.1421s0005, Araha.9637s0002,
Araha.4881s0010, Araha.13696s0005, Araha.20565s0003, Araha.1735s0005, Araha.5054s0002, Araha.0501s0003, Araha.13526s0003, Araha.1578s0006, Araha.15705s0004, Araha.11372s0001, Araha.10772s0010, Araha.3199s0031, Araha.15483s0002, Araha.28394s0005, Araha.13706s0002, Araha.3868s0004, Araha.5942s0004, Araha.7834s0009, Araha.3868s0001, Araha.12146s0010, Araha.6365s0014, Araha.7612s0014, Araha.0937s0002, Araha.19903s0001, Araha.28820s0002,
Araha.0898s0006, Araha.48445s0002, Araha.3845s0005, Araha.8175s0022, Araha.9041s0002, Araha.7627s0002, Araha.32204s0003, Araha.6174s0002, Araha.2152s0012, Araha.2258s0015, Araha.41812s0004, Araha.6074s0005, Araha.15608s0006, Araha.24198s0004, Araha.2452s0002, Araha.2210s0016, Araha.6424s0002, Araha.12162s0004, Araha.18871s0004, Araha.14231s0002, Araha.3105s0005, Araha.19559s0002, Araha.12661s0004, Araha.21283s0005, Araha.10976s0015,
Araha.11828s0006, Araha.3597s0006, Araha.10914s0008, Araha.3097s0005, Araha.1635s0003, Araha.9679s0006, Araha.2471s0008, Araha.14221s0001, Araha.12988s0006, Araha.9877s0007, Araha.3403s0023, Araha.10139s0001, Araha.14758s0004, Araha.0889s0001, Araha.0070s0003
